One subsystem of Gut microbiome atlas model msp_0423, a genome-scale metabolic model of unclassified Oscillibacter (metagenomic species pangenome msp_0423): 12 reactions.
The model file names no subsystems; reactions are grouped by the subsystem or pathway that their identifiers have in BiGG, VMH, KEGG or MetaCyc, so a group may be only a fragment of its pathway.

- ATP + Glycerone => ADP + Glycerone-phosphate in the cytosol. ATP:glycerone phosphotransferase (EC 2.7.1.29), no gene assigned.
- NADH + H+ + Glycerone => NAD + Glycerol in the cytosol. Glycerol:NAD+ oxidoreductase (EC 1.1.1.6), no gene assigned.
- ATP + Glycerol => ADP + Glycerol-3-phosphate in the cytosol. ATP:glycerol 3-phosphotransferase (EC 2.7.1.30), no gene assigned.
- Glycerol-3-phosphate + Acyl-CoA => CoA + 1-Acyl-sn-glycerol 3-phosphate in the cytosol. acyl-CoA:sn-glycerol-3-phosphate 1-O-acyltransferase (EC 2.3.1.15), no gene assigned.
- 1-Acyl-sn-glycerol 3-phosphate + Acyl-CoA => CoA + 1,2-diacyl-sn-glycerol 3-phosphate in the cytosol. 1-acylglycerol-3-phosphate O-acyltransferase (EC 2.3.1.51), no gene assigned.
- NADH + H+ + D-Glyceraldehyde => NAD + Glycerol in the cytosol. Glycerol:NAD+ oxidoreductase (EC 1.1.1.1, 1.1.1.2, 1.1.1.21, 1.1.1.72), no gene assigned.
- NADPH + H+ + D-Glyceraldehyde => NADP + Glycerol in the cytosol. Glycerol:NADP+ oxidoreductase (EC 1.1.1.1, 1.1.1.2, 1.1.1.21, 1.1.1.72), no gene assigned.
- Phosphatidylglycerol + Diglucosyl-diacylglycerol <=> 1,2-Diacyl-sn-glycerol + Glycerophosphoglycoglycerolipid in the cytosol. Phosphatidylglycerol:membrane-derived-oligosaccharide-D-glucose (EC 2.7.8.20), no gene assigned.
- ATP + 1,2-Diacyl-sn-glycerol => ADP + 1,2-diacyl-sn-glycerol 3-phosphate in the cytosol. ATP:1,2-diacylglycerol 3-phosphotransferase (EC 2.7.1.107), no gene assigned.
- H2O + 1,2-Diacyl-sn-glycerol => Carboxylic acid + H+ + Glyceride in the cytosol. 1,2-Diacyl-sn-glycerol acylhydrolase (EC 3.1.1.3, 3.1.1.79), no gene assigned.
- H2O + Glyceride => Carboxylic acid + H+ + Glycerol in the cytosol. Glycerol-ester acylhydrolase (EC 3.1.1.23, 3.1.1.79), no gene assigned.
- H2O + DGDG => Galactose + MGDG in the cytosol. Digalactosyl-diacylglycerol galactohydrolase (EC 3.2.1.22), no gene assigned.

Subsystem: Glycerolipid metabolism